Citrate cycle (TCA cycle) in Aedes aegypti
Subsystem of Path2Models BMID000000141967, a genome-scale metabolic model of Aedes aegypti. It holds 26 reactions and 33 genes.
The model assigns no subsystems; reactions are grouped by the KEGG pathway of their KEGG reaction, so a group may be only a fragment of its pathway. Arrows are two-way because the pipeline did not curate directions.

1. oxalosuccinate carboxy-lyase (2-oxoglutarate-forming), EC 1.1.1.41, 1.1.1.42, 4.1.1.-
   H(+) + oxalatosuccinate(3-) <=> CO(2) + 2-oxoglutarate  (intracellular)
   Genes: AaeL_AAEL000746 or AaeL_AAEL012614 or AaeL_AAEL000454 or AaeL_AAEL010143 or AaeL_AAEL010814

2. R00621, EC 1.2.4.2
   2 H(+) + 2-oxoglutarate + Thiamine diphosphate <=> CO(2) + 3-Carboxy-1-hydroxypropyl-ThPP  (intracellular)
   Genes: AaeL_AAEL006721

3. R03316, EC 1.2.4.2
   [Dihydrolipoyllysine-residue succinyltransferase] S-succinyldihydrolipoyllysine + Thiamine diphosphate <=> 3-Carboxy-1-hydroxypropyl-ThPP + Enzyme N6-(lipoyl)lysine  (intracellular)
   Genes: AaeL_AAEL006721

4. R03270, EC 1.2.4.1
   H(+) + [Dihydrolipoyllysine-residue acetyltransferase] S-acetyldihydrolipoyllysine + Thiamine diphosphate <=> 2-Hydroxyethyl-ThPP + Enzyme N6-(lipoyl)lysine  (intracellular)
   Genes: AaeL_AAEL004338 or AaeL_AAEL005308 or AaeL_AAEL013613

5. pyruvate:thiamin diphosphate acetaldehydetransferase (decarboxylating), EC 1.2.4.1, 2.2.1.6, 4.1.1.1
   H(+) + H(+) + pyruvate + Thiamine diphosphate <=> CO(2) + 2-Hydroxyethyl-ThPP  (intracellular)
   Genes: AaeL_AAEL004338 or AaeL_AAEL005308 or AaeL_AAEL013613

6. GTP:oxaloacetate carboxy-lyase (adding GTP;phosphoenolpyruvate-forming), EC 4.1.1.32
   H(+) + oxaloacetate + GTP <=> CO(2) + GDP(2-) + phosphoenolpyruvate  (intracellular)
   Genes: AaeL_AAEL000006 or AaeL_AAEL000025 or AaeL_AAEL000080

7. ITP:oxaloacetate carboxy-lyase (adding ITP; phosphoenolpyruvate-forming), EC 4.1.1.32, 4.1.1.49
   H(+) + CO(2) + phosphoenolpyruvate + IDP <=> ITP(3-) + oxaloacetate  (intracellular)
   Genes: AaeL_AAEL000006 or AaeL_AAEL000025 or AaeL_AAEL000080

8. Succinate:CoA ligase (IDP-forming), EC 6.2.1.4
   H(+) + phosphate + IDP + succinyl-CoA(5-) <=> CoA + succinate(2-) + ITP(3-)  (intracellular)
   Genes: AaeL_AAEL005552 or AaeL_AAEL006833 or AaeL_AAEL011746

9. Succinate:CoA ligase (ADP-forming), EC 6.2.1.4, 6.2.1.5
   ADP + phosphate + succinyl-CoA(5-) <=> CoA + succinate(2-) + ATP  (intracellular)
   Genes: AaeL_AAEL005552 or AaeL_AAEL006833 or AaeL_AAEL011746

10. Succinate:CoA ligase (GDP-forming), EC 6.2.1.4
   H(+) + CoA + succinate(2-) + GTP <=> GDP(2-) + phosphate + succinyl-CoA(5-)  (intracellular)
   Genes: AaeL_AAEL005552 or AaeL_AAEL006833 or AaeL_AAEL011746

11. succinyl-CoA:enzyme N6-(dihydrolipoyl)lysine S-succinyltransferase, EC 2.3.1.61
   dihydrolipoylprotein + succinyl-CoA(5-) <=> CoA + [Dihydrolipoyllysine-residue succinyltransferase] S-succinyldihydrolipoyllysine  (intracellular)
   Genes: AaeL_AAEL002764 or AaeL_AAEL006721 or AaeL_AAEL006928

12. 2-oxoglutarate:ferredoxin oxidoreductase (decarboxylating), EC 1.2.7.3
   2 H(+) + CO(2) + 2 reduced ferredoxin + succinyl-CoA(5-) <=> CoA + 2 oxidized ferredoxin + 2-oxoglutarate  (intracellular)
   Genes: AaeL_AAEL002764 or AaeL_AAEL006721 or AaeL_AAEL006928

13. Isocitrate:NAD+ oxidoreductase (decarboxylating), EC 1.1.1.286, 1.1.1.41
   NAD(+) + isocitrate(3-) <=> NADH(2-) + CO(2) + 2-oxoglutarate  (intracellular)
   Genes: AaeL_AAEL000454 or AaeL_AAEL010143 or AaeL_AAEL010814 or AaeL_AAEL000746 or AaeL_AAEL012614

14. pyruvate:ferredoxin 2-oxidoreductase (CoA-acetylating), EC 1.2.7.-, 1.2.7.1
   H(+) + CO(2) + reduced ferredoxin + acetyl-CoA(4-) <=> CoA + oxidized ferredoxin + pyruvate  (intracellular)
   Genes: AaeL_AAEL004294 or AaeL_AAEL004338 or AaeL_AAEL005308 or AaeL_AAEL006928 or AaeL_AAEL013613

15. Pyruvate:carbon-dioxide ligase (ADP-forming), EC 6.4.1.1
   pyruvate + ATP + bicarbonate <=> H(+) + oxaloacetate + ADP + phosphate  (intracellular)
   Genes: AaeL_AAEL009691

16. acetyl-CoA:oxaloacetate C-acetyltransferase [(pro-S)-carboxymethyl-forming, ADP-phosphorylating], EC 2.3.3.8, 4.1.3.6
   CoA + citrate + ATP <=> acetyl-CoA(4-) + oxaloacetate + ADP + phosphate  (intracellular)
   Genes: AaeL_AAEL004297 or AaeL_AAEL002956 or AaeL_AAEL011789

17. acetyl-CoA:enzyme N6-(dihydrolipoyl)lysine S-acetyltransferase, EC 2.3.1.12
   dihydrolipoylprotein + acetyl-CoA(4-) <=> CoA + [Dihydrolipoyllysine-residue acetyltransferase] S-acetyldihydrolipoyllysine  (intracellular)
   Genes: AaeL_AAEL004294

18. acetyl-CoA:oxaloacetate C-acetyltransferase (thioester-hydrolysing), EC 2.3.3.1, 2.3.3.3, 4.1.3.7
   H2O + acetyl-CoA(4-) + oxaloacetate <=> H(+) + CoA + citrate  (intracellular)
   Genes: AaeL_AAEL002956 or AaeL_AAEL011789 or AaeL_AAEL004297

19. citrate hydro-lyase (cis-aconitate-forming), EC 4.2.1.3, 4.2.1.4
   H2O + cis-aconitate(3-) <=> citrate  (intracellular)
   Genes: AaeL_AAEL003734 or AaeL_AAEL008216 or AaeL_AAEL012897

20. (S)-malate:NAD+ oxidoreductase, EC 1.1.1.299, 1.1.1.37, 1.1.1.38
   H(+) + NADH(2-) + oxaloacetate <=> NAD(+) + (S)-malate  (intracellular)
   Genes: AaeL_AAEL007707 or AaeL_AAEL008166

21. (S)-malate hydro-lyase (fumarate-forming), EC 4.2.1.2
   H2O + fumarate(2-) <=> (S)-malate  (intracellular)
   Genes: AaeL_AAEL008167

22. enzyme N6-(dihydrolipoyl)lysine:NAD+ oxidoreductase, EC 1.8.1.4
   H(+) + NADH(2-) + Enzyme N6-(lipoyl)lysine <=> dihydrolipoylprotein + NAD(+)  (intracellular)
   Genes: AaeL_AAEL006928 or AaeL_AAEL002764 or AaeL_AAEL006721

23. ATP:oxaloacetate carboxy-lyase (transphosphorylating;phosphoenolpyruvate-forming), EC 4.1.1.49
   CO(2) + ADP + phosphoenolpyruvate <=> ATP + oxaloacetate  (intracellular)
   Genes: AaeL_AAEL000006 or AaeL_AAEL000025 or AaeL_AAEL000080

24. Succinate:ubiquinone oxidoreductase, EC 1.3.5.1
   succinate(2-) + Ubiquinone <=> Ubiquinol + fumarate(2-)  (intracellular)
   Genes: AaeL_AAEL008871 or AaeL_AAEL010330 or AaeL_AAEL010519 or AaeL_AAEL010608 or AaeL_AAEL014505

25. Isocitrate:NADP+ oxidoreductase, EC 1.1.1.42
   H(+) + oxalatosuccinate(3-) + NADPH <=> NADP(+) + isocitrate(3-)  (intracellular)
   Genes: AaeL_AAEL000746 or AaeL_AAEL012614 or AaeL_AAEL000454 or AaeL_AAEL010143 or AaeL_AAEL010814

26. isocitrate hydro-lyase (cis-aconitate-forming), EC 4.2.1.3
   H2O + cis-aconitate(3-) <=> isocitrate(3-)  (intracellular)
   Genes: AaeL_AAEL003734 or AaeL_AAEL008216 or AaeL_AAEL012897